# Clade-specific metabolism

Organism: Zostera marina
Source: MapMan bin assignment (PLAZA 5.0)

Clade-specific metabolism > Brassicaceae (10):
- Zosma01g00990
- Zosma01g23290
- Zosma01g24780
- Zosma01g34840
- Zosma04g21620
- Zosma05g27110
- Zosma06g05380
- Zosma06g29540
- Zosma06g29550
- Zosma07g00570

Identifier: 30
Child terms with annotated genes: Clade-specific metabolism > Brassicaceae (10)
